Fatty acid beta-oxidation in Bipolaris maydis ATCC 48331

Class: Lipid metabolism. Proteins placed by automatic annotation (unreviewed entries).

Member: enoyl-CoA hydratase 2 (EC 4.2.1.119); (3R)-hydroxyacyl-CoA dehydrogenase (EC 1.1.1.n12). Genes: COCC4DRAFT_174938 (N4X6G5)
  a (3R)-3-hydroxyacyl-CoA = a (2E)-enoyl-CoA + H2O [RHEA:26526]
  a (3R)-3-hydroxyacyl-CoA + NAD(+) = a 3-oxoacyl-CoA + NADH + H(+) [RHEA:32711]
Other members. Genes: COCC4DRAFT_28941 (N4WEV1)
